Taurine and hypotaurine metabolism - Shewanella polaris
KEGG pathway spol00430
Organism: Shewanella polaris (Prokaryotes > Bacteria > other Gammaproteobacteria > Shewanella)
Projected from a reference pathway through KEGG orthologs, so not all of it need apply to this organism.
Class: Metabolism > Metabolism of other amino acids

## Phosphate acetyltransferase-acetate kinase pathway, acetyl-CoA => acetate (module M00579, complete in this genome)
Step 1: Acetyl-CoA <=> Acetyl phosphate. Acetyl-CoA + Orthophosphate <=> CoA + Acetyl phosphate (R00230, EC 2.3.1.8). Catalysed by phosphate acetyltransferase: FH971_07385.
Step 2: Acetyl phosphate <=> Acetate. ATP + Acetate <=> ADP + Acetyl phosphate (R00315, EC 2.7.2.1). Catalysed by acetate kinase: FH971_07390.

## Further reactions
L-Glutamate => 2-Oxoglutarate. L-Glutamate + NAD+ + H2O <=> 2-Oxoglutarate + Ammonia + NADH + H+ (R00243, EC 1.4.1.2). Catalysed by glutamate dehydrogenase: FH971_11140.
Taurine => 5-L-Glutamyl-taurine. (5-L-Glutamyl)-peptide + Taurine <=> Peptide + 5-L-Glutamyl-taurine (R01687, EC 2.3.2.2). Catalysed by gamma-glutamyltranspeptidase / glutathione hydrolase: ggt (FH971_11635).
L-Alanine <=> Pyruvate. L-Alanine + NAD+ + H2O <=> Pyruvate + Ammonia + NADH + H+ (R00396, EC 1.4.1.1). Catalysed by alanine dehydrogenase: ald (FH971_08835).

## Modules complete in this genome
Phosphate acetyltransferase-acetate kinase pathway, acetyl-CoA => acetate (M00579)
